# Protein biosynthesis > aminoacyl-tRNA synthetase activities > glutamine-tRNA ligase

Organism: Ceratophyllum demersum
Source: MapMan bin assignment (PLAZA 5.0)

Genes assigned to this bin (2):
- CDE06G1000
- CDE07G1238

Identifier: 17.2.6
Parent bin: Protein biosynthesis > aminoacyl-tRNA synthetase activities
